Organism: Ceratophyllum demersum
Source: MapMan bin assignment (PLAZA 5.0)

Genes assigned to this bin (3):
- CDE02G3060
- CDE02G3272
- CDE02G3768

MapMan bin: Cell cycle organisation > DNA replication > elongation > DNA polymerase epsilon complex > catalytic component POL2/POLE1
Identifier: 13.2.3.3.1
Parent bin: Cell cycle organisation > DNA replication > elongation > DNA polymerase epsilon complex
